Protein translocation > chloroplast > thylakoid membrane Tat translocation system > component HCF106
Triticum turgidum, MapMan bin assignment (PLAZA 5.0)

Identifier: 23.1.6.3
Parent bin: Protein translocation > chloroplast > thylakoid membrane Tat translocation system

Genes assigned to this bin (2):
- TRITD7Bv1G136830
- TRITD7Av1G183820
